DTTP biosynthesis in Scardovia inopinata F0304

Class: Pyrimidine metabolism. Proteins placed by automatic annotation (unreviewed entries).

Member: thymidylate synthase (EC 2.1.1.45). Genes: thyA (HMPREF9020_00500, W5IIL7)
  dUMP + (6R)-5,10-methylene-5,6,7,8-tetrahydrofolate = 7,8-dihydrofolate + dTMP [RHEA:12104]
